A KEGG organism pathway
Organism: Acetobacter oryzoeni (Prokaryotes > Bacteria > Alphaproteobacteria > Acetobacter)
Projected from a reference pathway through KEGG orthologs, so not all of it need apply to this organism.

Interactions and regulation (reference wiring, genes placed by orthology):
- Sulfate/Thiosulfate is linked to the complex of EOV40_000870 [cysA] + EOV40_000875 [cysW] + cysT (relation type not given).
- Orthophosphate is linked to the complex of pstB + pstA + pstC + pstS (relation type not given).
- Lipopolysaccharide is linked to the complex of EOV40_002070 [wzt]/EOV40_010855 [wzt] + EOV40_002075 [wzm]/EOV40_010850 [wzm] (relation type not given).
- Alkanesulfonate is linked to the complex of EOV40_004350 [ssuB] + EOV40_004345 [ssuC] + EOV40_004340 [ssuA] (relation type not given).
- Lipoprotein is linked to the complex of EOV40_007645 [lolD] + EOV40_007650 [lolC_E_F] (relation type not given).
- Lipopolysaccharide is linked to the complex of lptB + lptG/EOV40_007600 [lptG] + lptF/EOV40_007595 [lptF] (relation type not given).
- Heme is linked to the complex of ccmA + ccmB + EOV40_004050 [ccmC] (relation type not given).
- Betaine/Choline/L-Proline is linked to EOV40_005455 [proX] (relation type not given).
- D-Methionine is linked to the complex of EOV40_010505 [metN] + EOV40_010500 [metI] + EOV40_010510 [metQ] (relation type not given).
- Phospholipid is linked to the complex of EOV40_003245 [mlaF]/EOV40_003980 [mlaF]/EOV40_011835 [mlaF] + EOV40_003250 [mlaE]/EOV40_003975 [mlaE]/EOV40_011830 [mlaE] + EOV40_001140 [mlaC]/EOV40_001990 [mlaC] + mlaD group (mlaD, EOV40_003985 [mlaD], EOV40_005245 [mlaD], EOV40_011840 [mlaD]) (relation type not given).

Genes:
- EOV40_000895: sulfate ABC transporter substrate-binding protein [K23163]
- cysT (EOV40_000880): sulfate ABC transporter permease subunit CysT [K02046]
- EOV40_000875: sulfate ABC transporter permease [K02047]
- EOV40_000870: sulfate/molybdate ABC transporter ATP-binding protein [K02045; EC 7.3.2.3]
- EOV40_004340: ABC transporter substrate-binding protein [K15553]
- EOV40_004345: ABC transporter permease [K15554]
- EOV40_004350: ABC transporter ATP-binding protein [K15555; EC 7.6.2.14]
- EOV40_005455: glycine/betaine ABC transporter substrate-binding protein [K02002]
- EOV40_001140: ABC transporter substrate-binding protein [K07323]
- EOV40_001990: toluene transporter [K07323]
- mlaD (EOV40_001220): outer membrane lipid asymmetry maintenance protein MlaD [K02067]
- EOV40_003985: MCE family protein [K02067]
- EOV40_005245: MCE family protein [K02067]
- EOV40_011840: MCE family protein [K02067]
- EOV40_003250: ABC transporter permease [K02066]
- EOV40_003975: ABC transporter permease [K02066]
- EOV40_011830: ABC transporter permease [K02066]
- EOV40_003245: ATP-binding cassette domain-containing protein [K02065]
- EOV40_003980: ABC transporter ATP-binding protein [K02065]
- EOV40_011835: ATP-binding cassette domain-containing protein [K02065]
- pstS (EOV40_001620): phosphate ABC transporter substrate-binding protein PstS [K02040]
- pstS (EOV40_004725): phosphate ABC transporter substrate-binding protein PstS [K02040]
- pstC (EOV40_012035): phosphate ABC transporter permease subunit PstC [K02037]
- pstA (EOV40_012030): phosphate ABC transporter permease PstA [K02038]
- pstB (EOV40_012025): phosphate ABC transporter ATP-binding protein PstB [K02036; EC 7.3.2.1]
- EOV40_010510: MetQ/NlpA family ABC transporter substrate-binding protein [K02073]
- EOV40_010500: ABC transporter permease [K02072]
- EOV40_010505: ATP-binding cassette domain-containing protein [K02071]
- EOV40_002075: ABC transporter permease [K09690]
- EOV40_010850: ABC transporter permease [K09690]
- EOV40_002070: ABC transporter ATP-binding protein [K09691; EC 7.5.2.14]
- EOV40_010855: ABC transporter ATP-binding protein [K09691; EC 7.5.2.14]
- EOV40_007650: lipoprotein-releasing ABC transporter permease subunit [K09808]
- EOV40_007645: ABC transporter ATP-binding protein [K09810; EC 7.6.2.-]
- EOV40_004050: heme ABC transporter permease [K02195]
- ccmB (EOV40_012205): heme exporter protein CcmB [K02194]
- ccmA (EOV40_012200): heme ABC exporter ATP-binding protein CcmA [K02193; EC 7.6.2.5]
- lptF (EOV40_004560): LPS export ABC transporter permease LptF [K07091]
- EOV40_007595: LptF/LptG family permease [K07091]
- lptG (EOV40_004555): LPS export ABC transporter permease LptG [K11720]
- EOV40_007600: YjgP/YjgQ family permease [K11720]
- lptB (EOV40_003175): LPS export ABC transporter ATP-binding protein [K06861; EC 7.5.2.5]
- EOV40_004640: FtsX-like permease family protein [K09811]
- EOV40_004645: ATP-binding cassette domain-containing protein [K09812]
- EOV40_004440: ABC transporter ATP-binding protein [K11085; EC 7.5.2.6]
- EOV40_011875: peptidase domain-containing ABC transporter [K11004]
- EOV40_001655: peptidase domain-containing ABC transporter [K13409]
- EOV40_011530: peptidase domain-containing ABC transporter [K13409]
- EOV40_007875: ABC transporter ATP-binding protein/permease [K24821]
- cydC (EOV40_005850): thiol reductant ABC exporter subunit CydC [K16012]
- cydC (EOV40_007150): thiol reductant ABC exporter subunit CydC [K16012]
- cydD (EOV40_005855): thiol reductant ABC exporter subunit CydD [K16013]
- cydD (EOV40_007155): thiol reductant ABC exporter subunit CydD [K16013]
- EOV40_006190: ABC transporter ATP-binding protein/permease [K02471]
- EOV40_006440: ABC transporter ATP-binding protein/permease [K02471]

Name of this pathway: ABC transporters - Acetobacter oryzoeni
KEGG pathway aoy02010
Class: Environmental Information Processing > Membrane transport

The ATP-binding cassette (ABC) transporters form one of the largest known protein families, and are widespread in bacteria, archaea, and eukaryotes. They couple ATP hydrolysis to active transport of a wide variety of substrates such as ions, sugars, lipids, sterols, peptides, proteins, and drugs. The structure of a prokaryotic ABC transporter usually consists of three components; typically two integral membrane proteins each having six transmembrane segments, two peripheral proteins that bind and hydrolyze ATP, and a periplasmic (or lipoprotein) substrate-binding protein. Many of the genes for the three components form operons as in fact observed in many bacterial and archaeal genomes. On the other hand, in a typical eukaryotic ABC transporter, the membrane spanning protein and the ATP-binding protein are fused, forming a multi-domain protein with the membrane-spanning domain (MSD) and the nucleotide-binding domain (NBD).
